KBase model GCF_000016605.1: Tyrosine metabolism
Organism: Metallosphaera sedula DSM 5348
4 reactions and 3 genes.
The model file names no subsystems; reactions are grouped by the subsystem or pathway that their identifiers have in BiGG, VMH, KEGG or MetaCyc, so a group may be only a fragment of its pathway.

- NADH + O2 + H+ + 3-Hydroxyphenylacetate => H2O + NAD + Homoprotocatechuate in the cytosol. 3-Hydroxyphenylacetate,NADH:oxygen oxidoreductase (3-hydroxylating) (EC 1.14.13.3, 1.14.14.9), encoded by MSED_RS09070 and MSED_RS05045. KEGG R03299.
- NADH + O2 + H+ + 4-Hydroxyphenylacetate => H2O + NAD + Homoprotocatechuate in the cytosol. 4-hydroxyphenylacetate,NADH:oxygen oxidoreductase (3-hydroxylating) (EC 1.14.13.3, 1.14.14.9), encoded by MSED_RS09070 and MSED_RS05045. KEGG R02698.
- H+ + 5-Carboxy-2-oxohept-3-enedioate => CO2 + 2-Hydroxyhepta-2,4-dienedioate in the cytosol. 5-Oxopent-3-ene-1,2,5-tricarboxylate carboxy-lyase (EC 4.1.1.68), encoded by MSED_RS06880. KEGG R04380.
- 2-Hydroxyhepta-2,4-dienedioate => 2-Oxohept-3-enedioate in the cytosol. rxn02885 (EC 5.3.2.M1, 5.3.3.-), encoded by MSED_RS06880. KEGG R04134.